Organism: Triticum dicoccoides
Source: MapMan bin assignment (PLAZA 5.0)

Genes assigned to this bin (17):
- TRIDC3AG041100
- TRIDC6BG029530
- TRIDC6BG068800
- TRIDC4BG041760
- LOC119288678 (serine/threonine receptor-like kinase NFP)
- LOC119321816 (protein LYK5-like)
- TRIDC6BG069090
- TRIDC6AG058460
- TRIDC6BG068830
- TRIDC6BG046770
- TRIDC6AG039880
- TRIDC3BG046350
- TRIDC6AG024210
- TRIDC7BG025660
- LOC119277667 (lysM domain receptor-like kinase 3)
- TRIDC6AG061330
- TRIDC2BG069690

MapMan bin: Protein modification > phosphorylation > TKL protein kinase superfamily > protein kinase (LysM)
Identifier: 18.4.1.21
Parent bin: Protein modification > phosphorylation > TKL protein kinase superfamily
